Urate degradation in Lathyrus oleraceus

Class: Purine metabolism. Proteins placed by automatic annotation (unreviewed entries).

Sub-pathway: (S)-allantoin from urate
Step 1 of 3: factor independent urate hydroxylase (EC 1.7.3.3). Genes: PsUr (Q9FRY5)
  urate + O2 + H2O = 5-hydroxyisourate + H2O2 [RHEA:21368]
